Protoporphyrin-IX biosynthesis in candidate division MSBL1 archaeon SCGC-AAA261C02

Class: Porphyrin-containing compound metabolism. Proteins placed by automatic annotation (unreviewed entries).

Sub-pathway: 5-aminolevulinate from L-glutamyl-tRNA(Glu)
Step 2 of 2: glutamate-1-semialdehyde 2,1-aminomutase (EC 5.4.3.8). Genes: hemL (AKJ42_03165, A0A133UZ64)
  (S)-4-amino-5-oxopentanoate = 5-aminolevulinate [RHEA:14265]
